Organism: Niastella yeongjuensis. Proteins placed by automatic annotation (unreviewed entries).

Member: aldose 1-epimerase (EC 5.1.3.3). Genes: A4H97_08820 (A0A1V9EEB0), A4H97_23315 (A0A1V9F515)
  alpha-D-glucose = beta-D-glucose [RHEA:10264]

Pathway: hexose metabolism (carbohydrate metabolism) in Niastella yeongjuensis.
